Pathway: Oxidative phosphorylation - Persicimonas caeni
KEGG pathway pcay00190
Organism: Persicimonas caeni (Prokaryotes > Bacteria > Deltaproteobacteria > Persicimonas)
Genes are placed on KEGG's reference pathway by orthology. The organism may not use every step.
Class: Metabolism > Energy metabolism

[Reactions]
Succinate + Quinone => Fumarate + Hydroquinone. Quinone + Succinate <=> Hydroquinone + Fumarate (R02164, EC 1.3.5.1). Catalysed by succinate dehydrogenase flavoprotein subunit: FRD00_21655, FRD00_25020; succinate dehydrogenase iron-sulfur subunit: FRD00_21660; succinate dehydrogenase cytochrome b subunit: FRD00_21650.
Ubiquinone + NADH + H+ => Ubiquinol + NAD+. Ubiquinone + NADH + H+ + 4 H+ <=> Ubiquinol + NAD+ + 4 H+ (R11945, EC 7.1.1.2). Catalysed by NADH-quinone oxidoreductase subunit A: FRD00_25790; NADH-quinone oxidoreductase subunit B: FRD00_25785; NADH-quinone oxidoreductase subunit C: FRD00_25780; NADH-quinone oxidoreductase subunit D: nuoD (FRD00_25775); NADH-quinone oxidoreductase subunit F: nuoF (FRD00_00135); NADH-quinone oxidoreductase subunit G: FRD00_25770; NADH-quinone oxidoreductase subunit H: FRD00_25765; NADH-quinone oxidoreductase subunit I: FRD00_25760; NADH-quinone oxidoreductase subunit J: FRD00_00130; NADH-quinone oxidoreductase subunit K: nuoK (FRD00_00125); NADH-quinone oxidoreductase subunit L: nuoL (FRD00_00120); NADH-quinone oxidoreductase subunit M: FRD00_00115; NADH-quinone oxidoreductase subunit N: FRD00_00110; NADH dehydrogenase (ubiquinone) flavoprotein 2: FRD00_00140.

[Other genes on the map]
FRD00_06485: NAD(P)/FAD-dependent oxidoreductase [K03885; EC 1.6.5.9]
FRD00_19835: hypothetical protein [K03885; EC 1.6.5.9]
FRD00_03605: protoheme IX farnesyltransferase [K02257; EC 2.5.1.141]
cyoE (FRD00_05315): protoheme IX farnesyltransferase [K02257; EC 2.5.1.141]
FRD00_03600: hypothetical protein [K02277; EC 7.1.1.9]
FRD00_06765: caa(3)-type oxidase subunit IV [K02277; EC 7.1.1.9]
FRD00_03595: bb3-type cytochrome oxidase subunit IV [K02276; EC 7.1.1.9]
FRD00_06760: cytochrome c oxidase subunit 3 family protein [K02276; EC 7.1.1.9]
ctaD (FRD00_03590): cytochrome c oxidase subunit I [K02274; EC 7.1.1.9]
FRD00_05295: cytochrome C oxidase subunit I [K02274; EC 7.1.1.9]
FRD00_05310: hypothetical protein [K02274; EC 7.1.1.9]
ctaD (FRD00_06755): cytochrome c oxidase subunit I [K02274; EC 7.1.1.9]
FRD00_03585: c-type cytochrome [K02275; EC 7.1.1.9]
FRD00_05300: cytochrome C oxidase subunit II [K02275; EC 7.1.1.9]
coxB (FRD00_06745): cytochrome c oxidase subunit II [K02275; EC 7.1.1.9]
FRD00_03610: cytochrome c oxidase assembly protein [K02258]
FRD00_26045: heme A synthase [K02259; EC 1.17.99.9]
FRD00_23825: hypothetical protein [K00404; EC 7.1.1.9]
ccoN (FRD00_23915): cytochrome-c oxidase, cbb3-type subunit I [K15862; EC 7.1.1.9]
FRD00_23920: c-type cytochrome [K00406]
FRD00_21640: cytochrome ubiquinol oxidase subunit I [K00425; EC 7.1.1.7]
FRD00_21635: cytochrome d ubiquinol oxidase subunit II [K00426; EC 7.1.1.7]
FRD00_06645: alternate F1F0 ATPase, F1 subunit alpha [K02111; EC 7.1.2.2, 7.2.2.1]
FRD00_08570: F0F1 ATP synthase subunit alpha [K02111; EC 7.1.2.2, 7.2.2.1]
FRD00_06610: F0F1 ATP synthase subunit beta [K02112; EC 7.1.2.2, 7.2.2.1]
FRD00_19965: hypothetical protein [K02112; EC 7.1.2.2, 7.2.2.1]
FRD00_06650: F0F1 ATP synthase subunit gamma [K02115]
atpG (FRD00_08565): ATP synthase F1 subunit gamma [K02115]
atpH (FRD00_08575): ATP synthase F1 subunit delta [K02113]
FRD00_06615: F0F1 ATP synthase subunit epsilon [K02114]
atpC (FRD00_08550): ATP synthase F1 subunit epsilon [K02114]
FRD00_06630: F0F1 ATP synthase subunit A [K02108]
atpB (FRD00_08790): F0F1 ATP synthase subunit A [K02108]
FRD00_06640: F0F1 ATP synthase subunit B [K02109]
atpF (FRD00_08580): F0F1 ATP synthase subunit B [K02109]
FRD00_08585: ATP synthase F0 subunit B [K02109]
FRD00_06635: F0F1 ATP synthase subunit C [K02110]
FRD00_08785: ATP synthase F0 subunit C [K02110]
FRD00_28645: inorganic pyrophosphatase [K01507; EC 3.6.1.1]

[Modules complete in this genome]
Cytochrome c oxidase, prokaryotes (M00155)
F-type ATPase, prokaryotes and chloroplasts (M00157)
